Urea cycle in Micavibrio aeruginosavorus ARL-13

Class: Nitrogen metabolism. Proteins placed by automatic annotation (unreviewed entries).

Sub-pathway: L-ornithine and urea from L-arginine
Step 1 of 1: arginase (EC 3.5.3.1). Genes: MICA_494 (G2KLK1)
  L-arginine + H2O = urea + L-ornithine [RHEA:20569]
